A KEGG organism pathway
Organism: Thalassobaculum sp. OXR-137 (Prokaryotes > Bacteria > Alphaproteobacteria > Thalassobaculum)
Derived from the reference map by orthology, which does not show that the pathway is active here.

Reaction sequence 1
1) GTP => (8S)-3',8-Cyclo-7,8-dihydroguanosine 5'-triphosphate. GTP + S-Adenosyl-L-methionine + Reduced acceptor <=> (8S)-3',8-Cyclo-7,8-dihydroguanosine 5'-triphosphate + 5'-Deoxyadenosine + L-Methionine + Acceptor (R09394, EC 4.1.99.22). Catalysed by GTP 3',8-cyclase: moaA (T8K17_15245).
2) (8S)-3',8-Cyclo-7,8-dihydroguanosine 5'-triphosphate => Precursor Z. (8S)-3',8-Cyclo-7,8-dihydroguanosine 5'-triphosphate + H2O <=> Precursor Z + Diphosphate (R11372, EC 4.6.1.17). Catalysed by cyclic pyranopterin monophosphate synthase: moaC (T8K17_16635).
3) Precursor Z => Molybdopterin. Precursor Z + 2 Thiocarboxy-[sulfur-carrier protein] <=> Molybdopterin + 2 Sulfur-carrier protein (R09395, EC 2.8.1.12). Catalysed by molybdopterin synthase catalytic subunit: moaE (T8K17_10995).
4) Molybdopterin => Adenylated molybdopterin. ATP + Molybdopterin <=> Diphosphate + Adenylated molybdopterin (R09726, EC 2.7.7.75). Catalysed by molybdopterin adenylyltransferase: moaB (T8K17_04735).
5) Adenylated molybdopterin => Molybdoenzyme molybdenum cofactor. Adenylated molybdopterin + Molybdate <=> Molybdoenzyme molybdenum cofactor + AMP + H2O (R09735, EC 2.10.1.1). Catalysed by molybdopterin molybdotransferase: glp (T8K17_11005), glp (T8K17_16630).

Reaction sequence 2 (genes listed for only part of it)
1) GTP => Formamidopyrimidine nucleoside triphosphate. GTP + H2O <=> Formamidopyrimidine nucleoside triphosphate (R00428, EC 3.5.4.16). Catalysed by GTP cyclohydrolase IA: folE (T8K17_09410).
2) Formamidopyrimidine nucleoside triphosphate => 2,5-Diaminopyrimidine nucleoside triphosphate. Formamidopyrimidine nucleoside triphosphate + H2O <=> 2,5-Diaminopyrimidine nucleoside triphosphate + Formate (R05046, EC 3.5.4.16). Catalysed by GTP cyclohydrolase IA: folE.
3) 2,5-Diaminopyrimidine nucleoside triphosphate <=> 2,5-Diamino-6-(5'-triphosphoryl-3',4'-trihydroxy-2'-oxopentyl)-amino-4-oxopyrimidine (R05048, EC 3.5.4.16). Catalysed by GTP cyclohydrolase IA: folE.
4) 2,5-Diamino-6-(5'-triphosphoryl-3',4'-trihydroxy-2'-oxopentyl)-amino-4-oxopyrimidine => 7,8-Dihydroneopterin 3'-triphosphate. 7,8-Dihydroneopterin 3'-triphosphate + H2O <=> 2,5-Diamino-6-(5'-triphosphoryl-3',4'-trihydroxy-2'-oxopentyl)-amino-4-oxopyrimidine (R04639, EC 3.5.4.16). Catalysed by GTP cyclohydrolase IA: folE.
5) 7,8-Dihydroneopterin 3'-triphosphate => Dihydroneopterin phosphate. Reaction R04638. No gene is listed for this step.
6) Dihydroneopterin phosphate => 7,8-Dihydroneopterin. Reaction R04621. No gene is listed for this step.
7) 7,8-Dihydroneopterin => 6-(Hydroxymethyl)-7,8-dihydropterin. 7,8-Dihydroneopterin <=> Glycolaldehyde + 6-(Hydroxymethyl)-7,8-dihydropterin (R03504, EC 4.1.2.25). Catalysed by 7,8-dihydroneopterin aldolase/epimerase/oxygenase: T8K17_01220.
8) 6-(Hydroxymethyl)-7,8-dihydropterin => 6-Hydroxymethyl-7,8-dihydropterin diphosphate. ATP + 6-(Hydroxymethyl)-7,8-dihydropterin <=> AMP + 6-Hydroxymethyl-7,8-dihydropterin diphosphate (R03503, EC 2.7.6.3). Catalysed by 2-amino-4-hydroxy-6-hydroxymethyldihydropteridine diphosphokinase: folK (T8K17_17500).
9) From the product of step 7: 6-(Hydroxymethyl)-7,8-dihydropterin => Dihydropteroate. 6-(Hydroxymethyl)-7,8-dihydropterin + 4-Aminobenzoate <=> Dihydropteroate + H2O (R03066, EC 2.5.1.15). Catalysed by dihydropteroate synthase: folP (T8K17_12385).
10) From the product of step 8: 6-Hydroxymethyl-7,8-dihydropterin diphosphate => Dihydropteroate. 6-Hydroxymethyl-7,8-dihydropterin diphosphate + 4-Aminobenzoate <=> Diphosphate + Dihydropteroate (R03067, EC 2.5.1.15). Catalysed by dihydropteroate synthase: folP.
11) Dihydropteroate => Dihydrofolate. ATP + Dihydropteroate + L-Glutamate <=> ADP + Orthophosphate + Dihydrofolate (R02237, EC 6.3.2.12, 6.3.2.17). Catalysed by dihydrofolate synthase / folylpolyglutamate synthase: T8K17_09225.
12) Dihydrofolate <=> Tetrahydrofolate. Tetrahydrofolate + NAD+ <=> Dihydrofolate + NADH + H+ (R00936, EC 1.5.1.3). Catalysed by dihydrofolate reductase: T8K17_00630. Alternatively: Tetrahydrofolate + NADP+ <=> Dihydrofolate + NADPH + H+ (R00939, EC 1.5.1.3). Catalysed by dihydrofolate reductase: T8K17_00630.

Further reactions
- GTP => 2,5-Diamino-6-(5-phospho-D-ribosylamino)pyrimidin-4(3H)-one. GTP + 4 H2O <=> Formate + 2,5-Diamino-6-(5-phospho-D-ribosylamino)pyrimidin-4(3H)-one + 2 Orthophosphate (R00425, EC 3.5.4.25). Catalysed by GTP cyclohydrolase II: ribA (T8K17_04815); 3,4-dihydroxy 2-butanone 4-phosphate synthase / GTP cyclohydrolase II: ribB (T8K17_18790).
- 7-Cyano-7-carbaguanine => 7-Aminomethyl-7-carbaguanine. 7-Aminomethyl-7-carbaguanine + 2 NADP+ <=> 7-Cyano-7-carbaguanine + 2 NADPH + 2 H+ (R07605, EC 1.7.1.13). Catalysed by 7-cyano-7-deazaguanine reductase: queF (T8K17_09020).
- 7,8-Dihydroneopterin => 7,8-Dihydroxanthopterin. 7,8-Dihydroneopterin + Oxygen <=> 7,8-Dihydroxanthopterin + Formate + Glycolaldehyde (R11037, EC 1.13.11.81). Catalysed by 7,8-dihydroneopterin aldolase/epimerase/oxygenase: T8K17_01220.
- 7,8-Dihydroneopterin <=> 7,8-Dihydromonapterin (R11073, EC 5.1.99.8). Catalysed by 7,8-dihydroneopterin aldolase/epimerase/oxygenase: T8K17_01220.
- Dihydrofolate <=> Folate. Dihydrofolate + NAD+ <=> Folate + NADH + H+ (R02235, EC 1.5.1.3). Catalysed by dihydrofolate reductase: T8K17_00630.
- Folate => Tetrahydrofolate. Tetrahydrofolate + 2 NAD+ <=> Folate + 2 NADH + 2 H+ (R00937, EC 1.5.1.3). Catalysed by dihydrofolate reductase: T8K17_00630.
- Tetrahydrofolate <=> THF-L-glutamate. ATP + Tetrahydrofolate + L-Glutamate <=> ADP + Orthophosphate + THF-L-glutamate (R00942, EC 6.3.2.17). Catalysed by dihydrofolate synthase / folylpolyglutamate synthase: T8K17_09225.
- Folate => Tetrahydrofolate. Tetrahydrofolate + 2 NADP+ <=> Folate + 2 NADPH + 2 H+ (R00940, EC 1.5.1.3). Catalysed by dihydrofolate reductase: T8K17_00630.
- Dihydrofolate <=> Folate. Dihydrofolate + NADP+ <=> Folate + NADPH + H+ (R02236, EC 1.5.1.3). Catalysed by dihydrofolate reductase: T8K17_00630.
- Tetrahydrobiopterin => 4a-Hydroxytetrahydrobiopterin. L-Phenylalanine + Tetrahydrobiopterin + Oxygen <=> L-Tyrosine + 4a-Hydroxytetrahydrobiopterin (R07211, EC 1.14.16.1). Catalysed by phenylalanine-4-hydroxylase: phhA (T8K17_14455).
- 4a-Hydroxytetrahydrobiopterin => Dihydrobiopterin. 4a-Hydroxytetrahydrobiopterin <=> Dihydrobiopterin + H2O (R04734, EC 4.2.1.96). Catalysed by 4a-hydroxytetrahydrobiopterin dehydratase: T8K17_11555.
- 7,8-Dihydrobiopterin => Tetrahydrobiopterin. Tetrahydrobiopterin + NADP+ <=> 7,8-Dihydrobiopterin + NADPH + H+ (R11765, EC 1.5.1.3). Catalysed by dihydrofolate reductase: T8K17_00630.
- Molybdoenzyme molybdenum cofactor => Guanylyl molybdenum cofactor. Molybdoenzyme molybdenum cofactor + GTP <=> Guanylyl molybdenum cofactor + Diphosphate (R11581, EC 2.7.7.77). Catalysed by molybdenum cofactor guanylyltransferase: mobA (T8K17_15250).
- Molybdoenzyme molybdenum cofactor => Cytidylyl molybdenum cofactor. Molybdoenzyme molybdenum cofactor + CTP <=> Cytidylyl molybdenum cofactor + Diphosphate (R11582, EC 2.7.7.76). Catalysed by molybdenum cofactor cytidylyltransferase: T8K17_16400.
- THF-polyglutamate <=> THF-polyglutamate. ATP + THF-polyglutamate(n) + L-Glutamate <=> ADP + Orthophosphate + THF-polyglutamate(n+1) (R04241, EC 6.3.2.17). Catalysed by dihydrofolate synthase / folylpolyglutamate synthase: T8K17_09225.

This pathway is Folate biosynthesis - Thalassobaculum sp. OXR-137.
KEGG pathway thar00790
Class: Metabolism > Metabolism of cofactors and vitamins

Modules complete in this genome
- Molybdenum cofactor biosynthesis, GTP => molybdenum cofactor (M00880)
